# Arginine biosynthesis - Polyodon spathula (Mississippi paddlefish)
KEGG pathway pspa00220
Organism: Polyodon spathula (Mississippi paddlefish) (Eukaryotes > Animals > Fishes > other Actinopterygii)
Projected from a reference pathway through KEGG orthologs, so not all of it need apply to this organism.
Class: Metabolism > Amino acid metabolism

[Urea cycle (module M00029, complete in this genome)]
1. Ammonia => Carbamoyl phosphate. 2 ATP + Ammonia + CO2 + H2O <=> 2 ADP + Orthophosphate + Carbamoyl phosphate (R00149, EC 6.3.4.16). Catalysed by carbamoyl-phosphate synthase (ammonia): cps1 (121323136).
2. Carbamoyl phosphate + L-Ornithine => L-Citrulline. Carbamoyl phosphate + L-Ornithine <=> Orthophosphate + L-Citrulline (R01398, EC 2.1.3.3). Catalysed by ornithine carbamoyltransferase: otc (121320612), 121327516.
3. L-Citrulline + L-Aspartate => N-(L-Arginino)succinate. ATP + L-Citrulline + L-Aspartate <=> AMP + Diphosphate + N-(L-Arginino)succinate (R01954, EC 6.3.4.5). Catalysed by argininosuccinate synthase: ass1 (121309694).
4. N-(L-Arginino)succinate => L-Arginine + Fumarate. N-(L-Arginino)succinate <=> Fumarate + L-Arginine (R01086, EC 4.3.2.1). Catalysed by argininosuccinate lyase: asl (121308666).
5. L-Arginine => L-Ornithine + Urea. L-Arginine + H2O <=> L-Ornithine + Urea (R00551, EC 3.5.3.1). Catalysed by arginase: arg1 (121315665), 121324640, 121330120.

[Ornithine-ammonia cycle (module M00978, partly present)]
1. Ammonia => L-Glutamine. ATP + L-Glutamate + Ammonia <=> ADP + Orthophosphate + L-Glutamine (R00253, EC 6.3.1.2). Catalysed by glutamine synthetase: 121309596, 121327221, 121330803.
2. L-Glutamine => Carbamoyl phosphate. 2 ATP + L-Glutamine + HCO3- + H2O <=> 2 ADP + Orthophosphate + L-Glutamate + Carbamoyl phosphate (R00575, EC 6.3.5.5). Catalysed by carbamoyl-phosphate synthase / aspartate carbamoyltransferase / dihydroorotase: cad (121315552).
3. Carbamoyl phosphate => L-Citrulline. Reaction R01398 (otc, 121327516), as in step 2 of module M00029.
4. L-Citrulline => N-(L-Arginino)succinate. Reaction R01954 (ass1), as in step 3 of module M00029.
5. N-(L-Arginino)succinate => L-Arginine. Reaction R01086 (asl), as in step 4 of module M00029.
6. L-Arginine => CO2 + Ammonia. Reaction R13308. No gene is listed for this step.

[Further reactions]
- L-Glutamate => N-Acetyl-L-glutamate. Acetyl-CoA + L-Glutamate <=> CoA + N-Acetyl-L-glutamate (R00259, EC 2.3.1.1). Catalysed by N-acetylglutamate synthase: nags (121301827).
- N-Acetylornithine => L-Ornithine. N-Acetylornithine + H2O <=> Acetate + L-Ornithine (R00669, EC 3.5.1.14). Catalysed by aminoacylase: 121329388.
- L-Glutamate <=> Ammonia. L-Glutamate + NAD+ + H2O <=> 2-Oxoglutarate + Ammonia + NADH + H+ (R00243, EC 1.4.1.3). Catalysed by glutamate dehydrogenase (NAD(P)+): 121321772, 121325227.
- L-Glutamate <=> Ammonia. L-Glutamate + NADP+ + H2O <=> 2-Oxoglutarate + Ammonia + NADPH + H+ (R00248, EC 1.4.1.3). Catalysed by glutamate dehydrogenase (NAD(P)+): 121321772, 121325227.
- L-Arginine <=> L-Citrulline. 2 L-Arginine + 4 Oxygen + 3 NADPH + 3 H+ <=> 2 Nitric oxide + 2 L-Citrulline + 3 NADP+ + 4 H2O (R00557, EC 1.14.13.39). Catalysed by nitric-oxide synthase, brain: 121296840, 121299518; nitric-oxide synthase, inducible: nos2b (121308730); nitric-oxide synthase, endothelial: 121312985, 121314660.
- L-Glutamine => Ammonia. L-Glutamine + H2O <=> L-Glutamate + Ammonia (R00256, EC 3.5.1.2, 6.3.5.5). Catalysed by glutaminase: glsl (121299220), 121307149, 121307150, 121322146, 121322917; carbamoyl-phosphate synthase / aspartate carbamoyltransferase / dihydroorotase: cad.
- 2-Oxoglutarate => L-Glutamate. L-Alanine + 2-Oxoglutarate <=> Pyruvate + L-Glutamate (R00258, EC 2.6.1.2). Catalysed by alanine transaminase: 121296471, 121309630, 121312806, 121314273, 121314277.
- 2-Oxoglutarate => L-Glutamate. L-Aspartate + 2-Oxoglutarate <=> Oxaloacetate + L-Glutamate (R00355, EC 2.6.1.1). Catalysed by aspartate aminotransferase, cytoplasmic: got1l1 (121302475), got1 (121321912), 121325784; aspartate aminotransferase, mitochondrial: 121325787.

[Compounds on the reference map, across all species]
CO2; Ammonia; L-Glutamate; 2-Oxoglutarate; L-Aspartate; L-Arginine; L-Glutamine; L-Ornithine; Urea; Fumarate; Carbamoyl phosphate; HCO3-; L-Citrulline; N-Acetylornithine; N-Acetyl-L-glutamate; Urea-1-carboxylate; N-Acetyl-L-glutamate 5-semialdehyde; N-(L-Arginino)succinate; N-Acetyl-L-glutamate 5-phosphate; N-Acetyl-L-citrulline; LysW-L-glutamate; LysW-L-glutamyl 5-phosphate; LysW-L-glutamate 5-semialdehyde; LysW-L-ornithine

[Modules complete in this genome]
- Urea cycle (M00029)
- Arginine biosynthesis, ornithine => arginine (M00844)

[Related pathways]
- Citrate cycle (TCA cycle); Pyrimidine metabolism; Alanine, aspartate and glutamate metabolism; Arginine and proline metabolism; D-Amino acid metabolism; Nitrogen metabolism
